# DNA damage response > homologous recombination repair (HR) > Smc5-Smc6 complex > NSE2-SMC5-SMC6 subcomplex > component SMC5

Organism: Magnolia biondii
Source: MapMan bin assignment (PLAZA 5.0)

Genes assigned to this bin (1):
- MBI11_g23277_MAGBIO

Identifier: 14.3.6.1.1
Parent bin: DNA damage response > homologous recombination repair (HR) > Smc5-Smc6 complex > NSE2-SMC5-SMC6 subcomplex
